Organism: Thermosynechococcus vestitus BP-1. Proteins placed by automatic annotation (unreviewed entries).

Sub-pathway: L-leucine from 3-methyl-2-oxobutanoate
Step 2 of 4: 3-isopropylmalate dehydratase (EC 4.2.1.33). Genes: tlr1234 (Q8DJI9)
  (2R,3S)-3-isopropylmalate = (2S)-2-isopropylmalate [RHEA:32287]
Step 4 of 4: branched-chain-amino-acid transaminase (EC 2.6.1.42). Genes: ilvE (tll1462, Q8DIW9)
  L-valine + 2-oxoglutarate = 3-methyl-2-oxobutanoate + L-glutamate [RHEA:24813]
  L-isoleucine + 2-oxoglutarate = (S)-3-methyl-2-oxopentanoate + L-glutamate [RHEA:24801]
  L-leucine + 2-oxoglutarate = 4-methyl-2-oxopentanoate + L-glutamate [RHEA:18321]

Pathway: L-leucine biosynthesis (amino-acid biosynthesis) in Thermosynechococcus vestitus BP-1.
